Polyketide sugar unit biosynthesis - Algirhabdus cladophorae
KEGG pathway acld00523
Organism: Algirhabdus cladophorae (Prokaryotes > Bacteria > Alphaproteobacteria > Algirhabdus)
The steps and any description are KEGG's general ones. This genome's genes are matched to them by orthology.
Only part of this genome's gene assignments is listed here.
Class: Metabolism > Metabolism of terpenoids and polyketides

## dTDP-L-Rha biosynthesis, Glc-1P => dTDP-L-Rha (module M00793, complete in this genome)
1. D-Glucose 1-phosphate => dTDP-glucose. dTTP + D-Glucose 1-phosphate <=> Diphosphate + dTDP-glucose (R02328, EC 2.7.7.24). Catalysed by glucose-1-phosphate thymidylyltransferase: rfbA (ACIRQ6_16470).
2. dTDP-glucose => dTDP-4-oxo-6-deoxy-D-glucose. dTDP-glucose <=> dTDP-4-oxo-6-deoxy-D-glucose + H2O (R06513, EC 4.2.1.46). Catalysed by dTDP-glucose 4,6-dehydratase: rfbB (ACIRQ6_16460).
3. dTDP-4-oxo-6-deoxy-D-glucose <=> dTDP-4-dehydro-beta-L-rhamnose (R06514, EC 5.1.3.13). Catalysed by dTDP-4-dehydrorhamnose 3,5-epimerase: rfbC (ACIRQ6_16455).
4. dTDP-4-dehydro-beta-L-rhamnose => dTDP-L-rhamnose. dTDP-L-rhamnose + NADP+ <=> dTDP-4-dehydro-beta-L-rhamnose + NADPH + H+ (R02777, EC 1.1.1.133). Catalysed by dTDP-4-dehydrorhamnose reductase: rfbD (ACIRQ6_16465).

## Modules complete in this genome
- dTDP-L-Rha biosynthesis, Glc-1P => dTDP-L-Rha (M00793)
